EMBL GEMs Stenotrophomonas chelatiphaga DSM 21508: Lipopolysaccharide Biosynthesis / Recycling
Organism: Stenotrophomonas chelatiphaga DSM 21508
20 reactions and 16 genes.
The model file names no subsystems; reactions are grouped by the subsystem or pathway that their identifiers have in BiGG, VMH, KEGG or MetaCyc, so a group may be only a fragment of its pathway.

1. 3-deoxy -D-manno-octulosonic -acid 8-phosphate synthase, EC 2.5.1.55
   D-Arabinose 5-phosphate + H2O + Phosphoenolpyruvate => 3-Deoxy-D-manno-octulosonate 8-phosphate + Phosphate  (cytosol)
   Genes: WP_057508312.1

2. 3-deoxy-manno-octulosonate-8-phosphatase, EC 3.1.3.45
   H2O + 3-Deoxy-D-manno-octulosonate 8-phosphate => 3-Deoxy-D-manno-2-octulosonate + Phosphate  (cytosol)
   Genes: WP_057508255.1

3. 3-deoxy-manno-octulosonate cytidylyltransferase, EC 2.7.7.38
   CTP + 3-Deoxy-D-manno-2-octulosonate => CMP-3-deoxy-D-manno-octulosonate + Diphosphate  (cytosol)
   Genes: WP_057508275.1

4. 3-deoxy-D-manno-octulosonic acid transferase, EC 2.4.99.12
   CMP-3-deoxy-D-manno-octulosonate + 2,3,2'3'-Tetrakis(beta-hydroxymyristoyl)-D-glucosaminyl-1,6-beta-D-glucosamine 1,4'-bisphosphate => CMP + H+ + KDO-lipid IV(A)  (cytosol)
   Genes: WP_057508024.1

5. 3-deoxy-D-manno-octulosonic acid transferase, EC 2.4.99.13
   CMP-3-deoxy-D-manno-octulosonate + KDO-lipid IV(A) => CMP + H+ + KDO(2)-lipid IV(A)  (cytosol)
   Genes: WP_057508024.1

6. Endotoxin Synthesis (lauroyl transferase), EC 2.3.1.241
   Dodecanoyl-ACP (n-C12:0ACP) + KDO(2)-lipid IV(A) => Acyl carrier protein + KDO(2)-lipid IV(A) with laurate  (cytosol)
   Genes: WP_057508023.1

7. UDP-N-acetylglucosamine acyltransferase, EC 2.3.1.129
   (R)-3-Hydroxytetradecanoyl-[acyl-carrier protein] + UDP-N-acetyl-D-glucosamine <=> Acyl carrier protein + UDP-3-O-(3-hydroxytetradecanoyl)-N-acetylglucosamine  (cytosol)
   Genes: WP_057507849.1 or (WP_057506950.1 and WP_057507849.1)

8. UDP-3-O-acetylglucosamine deacetylase, EC 3.5.1.108
   H2O + UDP-3-O-(3-hydroxytetradecanoyl)-N-acetylglucosamine => Acetate + UDP-3-O-(3-hydroxytetradecanoyl)-D-glucosamine  (cytosol)
   Genes: WP_057507815.1

9. UDP-3-O-(3-hydroxymyristoyl)glucosamine acyltransferase, EC 2.3.1.191
   (R)-3-Hydroxytetradecanoyl-[acyl-carrier protein] + UDP-3-O-(3-hydroxytetradecanoyl)-D-glucosamine => Acyl carrier protein + H+ + UDP-2,3-bis(3-hydroxytetradecanoyl)glucosamine  (cytosol)
   Genes: WP_057507851.1

10. Lipid A disaccaride synthase, EC 2.4.1.182
   2,3-Bis(3-hydroxytetradecanoyl)-beta-D-glucosaminyl 1-phosphate + UDP-2,3-bis(3-hydroxytetradecanoyl)glucosamine => H+ + Lipid A Disaccharide + UDP  (cytosol)
   Genes: WP_057507848.1

11. Tetraacyldisaccharide 4'kinase, EC 2.7.1.130
   ATP + Lipid A Disaccharide => ADP + H+ + 2,3,2'3'-Tetrakis(beta-hydroxymyristoyl)-D-glucosaminyl-1,6-beta-D-glucosamine 1,4'-bisphosphate  (cytosol)
   Genes: WP_057508274.1

12. UDP-sugar hydrolase, EC 3.6.1.54
   H2O + UDP-2,3-bis(3-hydroxytetradecanoyl)glucosamine => 2 H+ + 2,3-Bis(3-hydroxytetradecanoyl)-beta-D-glucosaminyl 1-phosphate + UMP  (cytosol)
   Genes: WP_057506995.1

13. Endotoxin Synthesis (myristoyl transferase), EC 2.3.1.243
   KDO(2)-lipid IV(A) with laurate + Myristoyl-ACP (n-C14:0ACP) => Acyl carrier protein + KDO(2)-lipid (A)  (cytosol)

14. Lipid A transport via ABC system (periplasm)
   ATP [cytosol] + H2O [cytosol] + KDO(2)-lipid (A) [cytosol] => ADP [cytosol] + H+ [cytosol] + Phosphate [cytosol] + KDO(2)-lipid (A) [periplasm]
   Genes: WP_057508273.1 or WP_057687611.1

15. Phosphoethanolamine transferase (c-C16:1)
   KDO(2)-lipid (A) + Phosphatidylethanolamine (dihexadec-9enoyl, n-C16:1) => 1,2-Diacyl-sn-glycerol (dihexadec-9-enoyl, n-C16:1) + Phosphoethanolamine KDO(2)-lipid (A)  (periplasm)
   Genes: WP_057509151.1

16. Phosphoethanolamine lipid A transport via vector (periplasm to extracellular)
   Phosphoethanolamine KDO(2)-lipid (A) [periplasm] => Phosphoethanolamine KDO(2)-lipid (A) [extracellular space]

17. Endotoxin Synthesis (palmitoleoyl ACP)
   Cis-hexadec-9-enoyl-[acyl-carrier protein] (n-C16:1) + KDO(2)-lipid IV(A) => Acyl carrier protein + KDO(2)-lipid IV(A) with palmitoleoyl  (cytosol)
   Genes: WP_057507487.1 or WP_057508023.1

18. Endotoxin Synthesis (myristoyl transferase)
   KDO(2)-lipid IV(A) with palmitoleoyl + Myristoyl-ACP (n-C14:0ACP) => Acyl carrier protein + Cold adapted KDO(2)-lipid (A)  (cytosol)

19. Lipid (cold) A transport via ABC system (periplasm)
   ATP [cytosol] + H2O [cytosol] + Cold adapted KDO(2)-lipid (A) [cytosol] => ADP [cytosol] + H+ [cytosol] + Phosphate [cytosol] + Cold adapted KDO(2)-lipid (A) [periplasm]
   Genes: WP_057508273.1

20. Cold lipid A transport via vector (periplasm to extracellular)
   Cold adapted KDO(2)-lipid (A) [periplasm] => Cold adapted KDO(2)-lipid (A) [extracellular space]